Organism: Methylotuvimicrobium alcaliphilum 20Z, genome GCF_000968535.2 (Gammaproteobacteria); 4 of 15 orthologous groups of one pathway present.

- NuoG, NADH dehydrogenase/NADH:ubiquinone oxidoreductase 75 kD subunit (chain G) (COG1034; EC 7.1.1.2): MEALZ_RS06370 (WP_014147791.1, 238 aa)
  a ubiquinone + NADH + 5 H(+)(in) = a ubiquinol + NAD(+) + 4 H(+)(out)
- NuoI, Formate hydrogenlyase subunit 6/NADH:ubiquinone oxidoreductase 23 kD subunit (chain I) (COG1143; EC 7.1.1.2): MEALZ_RS04500 (WP_014147424.1, 81 aa)
  a ubiquinone + NADH + 5 H(+)(in) = a ubiquinol + NAD(+) + 4 H(+)(out)
- NuoF, NADH:ubiquinone oxidoreductase, NADH-binding 51 kD subunit (chain F) (COG1894; EC 7.1.1.2): MEALZ_RS06375 (WP_014147792.1, 592 aa), MEALZ_RS09240 (WP_014148362.1, 568 aa)
  a ubiquinone + NADH + 5 H(+)(in) = a ubiquinol + NAD(+) + 4 H(+)(out)
- NuoE, NADH:ubiquinone oxidoreductase 24 kD subunit (chain E) (COG1905; EC 7.1.1.2): MEALZ_RS06375 (WP_014147792.1, 592 aa), MEALZ_RS09240 (WP_014148362.1, 568 aa)
  a ubiquinone + NADH + 5 H(+)(in) = a ubiquinol + NAD(+) + 4 H(+)(out)
Not found in this genome: NuoB (COG0377), NuoD (COG0649), NuoK (COG0713), NuoA (COG0838), NuoJ (COG0839), NuoC (COG0852), NuoH (COG1005), NuoN (COG1007), NuoM (COG1008), NuoL (COG1009), NDUFA12 (COG3761)

Pathway or system: NADH dehydrogenase.
